One subsystem of EMBL GEMs Phaeodactylibacter xiamenensis KD52, a genome-scale metabolic model of Phaeodactylibacter xiamenensis KD52: 84 reactions and 78 genes.
The model file names no subsystems; reactions are grouped by the subsystem or pathway that their identifiers have in BiGG, VMH, KEGG or MetaCyc, so a group may be only a fragment of its pathway.

reaction | equation | compartment | EC | gene rule | PMID
5-dehydro-D-gluconate reductase | 5-Dehydro-D-gluconate + H+ + NADPH <=> D-Gluconate + NADP+ | cytosol | 1.1.1.69 | WP_044225757.1 | -
Gluconokinase | ATP + D-Gluconate => 6-Phospho-D-gluconate + ADP + H+ | cytosol | 2.7.1.12 | WP_044222570.1 | -
Arabinose-5-phosphate isomerase | D-Ribulose 5-phosphate <=> D-Arabinose 5-phosphate | cytosol | 5.3.1.13 | WP_081968711.1 | -
N-acetylmuramate 6-phosphate hydrolase | N-acetylmuramate 6-phosphate + H2O => N-Acetyl-D-glucosamine 6-phosphate + D-Lactate | cytosol | 4.2.1.126 | WP_044226235.1 | -
Aldehyde dehydrogenase (propanal, NADP) | H2O + NADP+ + Propanal => 2 H+ + NADPH + Propionate (n-C3:0) | cytosol | - | WP_044218763.1 | -
Acetate-CoA ligase (ADP-forming) | ATP + CoA + Propionate (n-C3:0) => ADP + Phosphate + Propanoyl-CoA | cytosol | 6.2.1.13 | WP_044215848.1 | -
Aldehyde dehydrogenase (butanal, NAD) | Butanal + H2O + NAD+ => Butyrate (n-C4:0) + 2 H+ + NADH | cytosol | - | WP_044217448.1 or WP_044229207.1 | -
Allantoate amidohydrolase | Allantoate + 2 H+ + 2 H2O => CO2 + 2 Ammonium + (-)-Ureidoglycolate | cytosol | 3.5.3.9 | WP_044220357.1 | -
Altronate hydrolase | D-Altronate => 2-Dehydro-3-deoxy-D-gluconate + H2O | cytosol | 4.2.1.7 | WP_044224290.1 | -
2-dehydro-3-deoxygluconokinase | 2-Dehydro-3-deoxy-D-gluconate + ATP => 2-Dehydro-3-deoxy-D-gluconate 6-phosphate + ADP + H+ | cytosol | 2.7.1.45 | WP_044224300.1 or WP_044225411.1 | -
L-fucose isomerase | D Arabinose <=> D-Ribulose | cytosol | 5.3.1.3 | WP_044230128.1 | -
L-arabinose isomerase | L-Arabinose <=> L-Ribulose | cytosol | 5.3.1.4 | WP_044216423.1 | -
L-ribulokinase (L-ribulose) | ATP + L-Ribulose => ADP + H+ + L-Ribulose 5-phosphate | cytosol | 2.7.1.16 | WP_044216427.1 | -
L-ribulose-phosphate 4-epimerase | L-Ribulose 5-phosphate <=> D-Xylulose 5-phosphate | cytosol | 5.1.3.4 | WP_044216425.1 | -
Arginine deiminase | L-Arginine + H2O => L-Citrulline + Ammonium | cytosol | 3.5.3.6 | WP_044227041.1 | -
3,5-cyclic-nucleotide phosphodiesterase | H2O + Cyclic diguanosine monophosphate => H+ + 5-Phosphoguanylyl(3->5)guanosine | cytosol | - | WP_044216131.1 or WP_044217598.1 or ACO08I_RS16465 or WP_044221514.1 or WP_044226559.1 | -
Cytidine hydrolase | Cytidine + H2O => Cytosine + D-Ribose | cytosol | 3.2.2.8 | - | -
Ribokinase | ATP + D-Ribose => ADP + H+ + Alpha-D-Ribose 5-phosphate | cytosol | 2.7.1.15 | WP_044225411.1 | -
Phosphopentomutase | Alpha-D-Ribose 1-phosphate <=> Alpha-D-Ribose 5-phosphate | cytosol | 5.4.2, 5.4.2.2, 5.4.2.7 | WP_044222864.1 | -
D(-)-tartrate dehydratase | D-tartrate => H2O + Oxaloacetate | cytosol | 4.2.1.81 | WP_044224210.1 | -
Fructose-1-phosphate kinase | ATP + D-Fructose 1-phosphate => ADP + D-Fructose 1,6-bisphosphate + H+ | cytosol | 2.7.1.56 | WP_044225411.1 | -
Glucosamine-6-phosphate deaminase | D-Glucosamine 6-phosphate + H2O => D-Fructose 6-phosphate + Ammonium | cytosol | 3.5.99.6 | WP_081968979.1 | -
Mannose-6-phosphate isomerase | D-Mannose 6-phosphate <=> D-Fructose 6-phosphate | cytosol | 5.3.1.8 | WP_044216103.1 or WP_052516220.1 | -
D-galactose 1-phosphatase | Alpha-D-Galactose 1-phosphate + H2O => D-Galactose + Phosphate | periplasm | 3.1.3.94 | WP_044217022.1 | -
A-galactosidase (melibiose) | H2O + Melibiose => D-Galactose + D-Glucose | cytosol | 3.2.1.22 | WP_044225980.1 | -
Galactokinase | ATP + D-Galactose <=> ADP + Alpha-D-Galactose 1-phosphate + H+ | cytosol | 2.7.1.6 | WP_044226003.1 | -
Xylose isomerase | D-Glucose <=> D-Fructose | cytosol | 5.3.1.5 | WP_044225739.1 | -
Hexokinase (D-fructose:ATP) | ATP + D-Fructose => ADP + D-Fructose 6-phosphate + H+ | cytosol | 2.7.1.4 | WP_044218944.1 or WP_044222659.1 or WP_044225411.1 | -
Galactitol-1-phosphate dehydrogenase | Galactitol 1-phosphate + NAD+ <=> H+ + NADH + D-Tagatose 6-phosphate | cytosol | 1.1.1.251, 1.1.1. | - | -
Phosphofructokinase | ATP + D-Tagatose 6-phosphate => ADP + H+ + D-Tagatose 1,6-biphosphate | cytosol | 2.7.1.56 | WP_044220544.1 or WP_044225411.1 or WP_044229345.1 | -
Tagatose-bisphosphate aldolase | D-Tagatose 1,6-biphosphate <=> Dihydroxyacetone phosphate + Glyceraldehyde 3-phosphate | cytosol | 4.1.2.40 | - | -
Alkaline phosphatase | Dihydroxyacetone phosphate + H2O => Dihydroxyacetone + Phosphate | cytosol | 3.1.3.2 | WP_044219532.1 or WP_044225018.1 | -
Glycerol-3-phosphate dehydrogenase (NADP) | Glycerol 3-phosphate + NADP+ <=> Dihydroxyacetone phosphate + H+ + NADPH | cytosol | 1.1.1.94 | WP_044226341.1 | -
Glycerol kinase | ATP + Glycerol => ADP + Glycerol 3-phosphate + H+ | cytosol | 2.7.1.30 | WP_044226421.1 | -
Glucuronate isomerase (D-glucuronate) | D-Glucuronate <=> D-Fructuronate | cytosol | 5.3.1.12 | WP_044224302.1 | -
Mannonate oxidoreductase | D-Mannonate + NAD+ <=> D-Fructuronate + H+ + NADH | cytosol | 1.1.1.57 | - | -
Glucuronate isomerase (D-galacturonate) | D-Galacturonate <=> D-Tagaturonate | cytosol | 5.3.1.12 | WP_044224302.1 | -
Tagaturonate reductase | D-Altronate + NAD+ <=> H+ + NADH + D-Tagaturonate | cytosol | 1.1.1.58 | WP_044226653.1 | -
Hexokinase (D-mannose:ATP) | ATP + D-Mannose => ADP + H+ + D-Mannose 6-phosphate | cytosol | 2.7.1.7 | WP_044218944.1 | -
Phosphomannomutase | D-Mannose 1-phosphate <=> D-Mannose 6-phosphate | cytosol | 5.4.2.8 | WP_044222864.1 or WP_044228929.1 | -
Hydroxypyruvate isomerase | Hydroxypyruvate <=> 2-Hydroxy-3-oxopropanoate | cytosol | 5.3.1.22 | WP_044226353.1 | -
Hydroxypyruvate reductase (NADH) | H+ + Hydroxypyruvate + NADH => (R)-Glycerate + NAD+ | cytosol | 1.1.1.81 | WP_044223475.1 or WP_044229138.1 | -
Ketoinositol reductase | Myo-Inositol + NADP+ <=> H+ + NADPH + 2-Inosose | cytosol | - | WP_044222474.1 or WP_044227932.1 | -
B-galactosidase | H2O + Lactose => D-Galactose + D-Glucose | cytosol | 3.2.1.23 | WP_044216375.1 or WP_044225192.1 or WP_044229003.1 or WP_052515980.1 | -
B-galactosidase | H2O + Lactose => D-Galactose + D-Glucose | periplasm | 3.2.1.23 | WP_052515980.1 or WP_052516290.1 | -
Lactaldehyde dehydrogenase | H2O + L-Lactaldehyde + NAD+ => 2 H+ + L-Lactate + NADH | cytosol | 1.2.1.22 | WP_044217448.1 or WP_044218763.1 or WP_044229207.1 | -
Lacaldehyde reductase (S-propane-1,2-diol forming) | H+ + L-Lactaldehyde + NADH <=> (S)-Propane-1,2-diol + NAD+ | cytosol | 1.1.1.77 | WP_044229207.1 | -
2-methylcitrate dehydratase | 2-Methylcitrate => Cis-2-Methylaconitate + H2O | cytosol | 4.2.1.79 | - | -
2-methylisocitrate dehydratase | Cis-2-Methylaconitate + H2O <=> Methylisocitrate | cytosol | 4.2.1.99 | WP_044218137.1 | -
Maltodextrin glucosidase (maltoheptaose) | H2O + Maltoheptaose => D-Glucose + Maltohexaose | cytosol | 3.2.1.20 | WP_044217316.1 | -
Maltodextrin glucosidase (maltohexaose) | H2O + Maltohexaose => D-Glucose + Maltopentaose | cytosol | 3.2.1.20 | WP_044217316.1 | -
Maltodextrin glucosidase (maltopentaose) | H2O + Maltopentaose => D-Glucose + Maltotetraose | cytosol | 3.2.1.74 | WP_044217316.1 | -
Maltodextrin glucosidase (maltotetraose) | H2O + Maltotetraose => D-Glucose + Maltotriose | cytosol | - | WP_044217316.1 | -
Maltodextrin glucosidase (maltotriose) | H2O + Maltotriose => D-Glucose + Maltose | cytosol | 3.2.1.20 | WP_044217316.1 | -
Maltose trehalose isomerase | Trehalose <=> Maltose | cytosol | 5.4.99.16 | WP_044221787.1 or WP_081968790.1 | -
Methylmalonyl-CoA mutase | Succinyl-CoA => (S)-Methylmalonyl-CoA | cytosol | - | WP_044217209.1 | -
Methylmalonyl-CoA epimerase | (R)-Methylmalonyl-CoA <=> (S)-Methylmalonyl-CoA | cytosol | 5.1.99.1 | WP_044215641.1 | -
Methylmalonyl-CoA mutase | Succinyl-CoA => (R)-Methylmalonyl-CoA | cytosol | 5.4.99.2 | WP_044217209.1 or (WP_044217209.1 and WP_044222350.1) | -
D-mannonate hydrolyase | D-Mannonate => 2-Dehydro-3-deoxy-D-gluconate + H2O | cytosol | 4.2.1.8 | WP_044224304.1 | -
3-oxoacid CoA-transferase (Succinyl-CoA: 3-methylbutanoate) | Succinyl-CoA + 3-Methylbutanoic acid <=> Succinate + Isovaleryl-CoA | cytosol | - | - | -
4-methyl-2-oxopentaoate dehydrogenase (ferredoxin) | 4-Methyl-2-oxopentanoate + CoA + Ferredoxin (oxidized form 4:2) <=> CO2 + H+ + Isovaleryl-CoA + Ferredoxin (reduced form 4:2) | cytosol | - | - | -
3-methyl-2-oxopentanoate dehydrogenase (ferredoxin) | (S)-3-Methyl-2-oxopentanoate + CoA + Ferredoxin (oxidized form 4:2) <=> CO2 + H+ + 2-Methylbutanoyl-CoA + Ferredoxin (reduced form 4:2) | cytosol | - | - | -
Ring 1,2-phenylacetyl-CoA epoxidase (NADPH) | H+ + NADPH + O2 + Phenylacetyl-CoA => H2O + NADP+ + Ring 1,2-epoxyphenylacetyl-CoA | cytosol | - | - | -
Ring 1,2-epoxyphenylacetyl-CoA isomerase (oxepin-CoA forming) | Ring 1,2-epoxyphenylacetyl-CoA <=> 2-oxepin-2(3H)-ylideneacetyl-CoA | cytosol | - | WP_044222414.1 | -
Oxepin-CoA hydrolase/ 3-oxo-5,6-dehydrosuberyl-CoA semialdehyde dehydrogenase (NADP+) | 2-oxepin-2(3H)-ylideneacetyl-CoA + 2 H2O + NADP+ => 3-oxo-5,6-dehydrosuberyl-CoA + 2 H+ + NADPH | cytosol | - | WP_044215921.1 | -
3-oxo-5,6-dehydrosuberyl-CoA thiolase | 3-oxo-5,6-dehydrosuberyl-CoA + CoA => 2,3-dehydroadipyl-CoA + Acetyl-CoA | cytosol | 2.3.1.223 | WP_044222414.1 and WP_044229514.1 | -
2,3-dehydroadipyl-CoA hydratase | 2,3-dehydroadipyl-CoA + H2O <=> (3S)-3-Hydroxyadipyl-CoA | cytosol | 4.2.1.17 | - | -
3-hydroxyadipyl-CoA dehydrogenase (NAD+) | (3S)-3-Hydroxyadipyl-CoA + NAD+ <=> H+ + NADH + 3-Oxoadipyl-CoA | cytosol | 1.1.1.35 | - | -
Acetyl-CoA:acetoacetyl-CoA transferase | Acetoacetate + Acetyl-CoA => Acetoacetyl-CoA + Acetate | cytosol | 2.8.3.8 | - | -
Phosphoglycolate phosphatase | 2-Phosphoglycolate + H2O => Glycolate + Phosphate | cytosol | 3.1.3.18 | WP_044215642.1 | -
Phosphoglucomutase | D-Glucose 1-phosphate <=> D-Glucose 6-phosphate | cytosol | 5.4.2.5 | WP_044216006.1 or WP_044217893.1 or WP_044222864.1 or WP_044226031.1 or WP_072013659.1 | -
Phosphopentomutase 2 (deoxyribose) | 2-Deoxy-D-ribose 1-phosphate <=> 2-Deoxy-D-ribose 5-phosphate | cytosol | 5.4.2.7 | - | -
Deoxyribose-phosphate aldolase | 2-Deoxy-D-ribose 5-phosphate => Acetaldehyde + Glyceraldehyde 3-phosphate | cytosol | 4.1.2.4 | WP_044221270.1 | -
Aldehyde dehydrogenase (acetaldehyde, NAD) | Acetaldehyde + H2O + NAD+ => Acetate + 2 H+ + NADH | cytosol | 1.2.1.5 | WP_044216539.1 or WP_044217448.1 or WP_044218763.1 or WP_044229207.1 | -
Aldehyde dehydrogenase (acetaldehyde, NADP) | Acetaldehyde + H2O + NADP+ => Acetate + 2 H+ + NADPH | cytosol | 1.2.1.5 | WP_044218763.1 | -
Sucrose hydrolyzing enzyme | H2O + Sucrose => D-Fructose + D-Glucose | cytosol | 3.2.1.48 | WP_044217316.1 | -
Trehalose-6-phosphate hydrolase | H2O + Alpha,alpha'-Trehalose 6-phosphate => D-Glucose 6-phosphate + D-Glucose | cytosol | 3.2.1.93 | WP_044219930.1 or WP_044228379.1 | -
Alpha,alpha-trehalase | H2O + Trehalose => 2 D-Glucose | cytosol | 3.2.1.28 | WP_044222291.1 | -
Alpha,alpha-trehalase (periplasm) | H2O + Trehalose => 2 D-Glucose | periplasm | 3.2.1.28 | WP_044222291.1 | -
UDPglucose 4-epimerase | UDPglucose <=> UDPgalactose | cytosol | 5.1.3.2 | WP_044215638.1 or WP_044220507.1 or WP_044224490.1 or WP_081968549.1 | -
Xylose isomerase | D-Xylose <=> D-Xylulose | cytosol | 5.3.1.5 | WP_044225739.1 | -
Xylulokinase | ATP + D-Xylulose => ADP + H+ + D-Xylulose 5-phosphate | cytosol | 2.7.1.17 | WP_044216427.1 or WP_044225742.1 | -
L-xylulokinase | ATP + L-Xylulose => ADP + H+ + L-Xylulose 5-phosphate | cytosol | 2.7.1.53 | WP_044216427.1 | -
L-xylulose 5-phosphate 3-epimerase | L-Xylulose 5-phosphate => L-Ribulose 5-phosphate | cytosol | 5.1.3.22 | WP_044216425.1 | -

Subsystem: Alternate Carbon Metabolism